One subsystem of AGORA2 Eggerthella lenta 16A, a genome-scale metabolic model of Eggerthella lenta 16A, version 2.01: 6 reactions and 14 genes.

- L-alanine ⇌ D-alanine in the cytosol. Alanine Racemase (EC 5.1.1.1), encoded by Eggerthella_lenta_16A.CDS.1030_CDS or Eggerthella_lenta_16A.CDS.1030.
- 2 D-alanine + ATP → ADP + D-Alanyl-D-alanine + H+ + phosphate in the cytosol. D-alanine--D-alanine ligase (EC 6.3.2.4), no gene assigned.
- N-acetyl-L-aspartate(2-) + H2O → Acetate + L-aspartate in the cytosol. N-Acetyl-L-Aspartate Amidohydrolase (EC 3.5.1.15), encoded by Eggerthella_lenta_16A.CDS.623 or Eggerthella_lenta_16A.CDS.430_CDS or Eggerthella_lenta_16A.CDS.623_CDS or Eggerthella_lenta_16A.CDS.430.
- L-aspartate + ATP + L-citrulline → AMP + N(omega)-(L-Arginino)succinate + H+ + Diphosphate in the cytosol. Argininosuccinate Synthase (EC 6.3.4.5), encoded by Eggerthella_lenta_16A.CDS.2276 or Eggerthella_lenta_16A.CDS.2276_CDS.
- N(omega)-(L-Arginino)succinate ⇌ L-arginine + Fumarate in the cytosol. Argininosuccinate Lyase (EC 4.3.2.1), encoded by Eggerthella_lenta_16A.CDS.2275_CDS or Eggerthella_lenta_16A.CDS.2275.
- 2-Oxoglutarate + L-aspartate ⇌ L-glutamate + Oxaloacetate in the cytosol. Aspartate Transaminase (EC 2.6.1.1), encoded by Eggerthella_lenta_16A.CDS.368_CDS or Eggerthella_lenta_16A.CDS.402 or Eggerthella_lenta_16A.CDS.402_CDS or Eggerthella_lenta_16A.CDS.368.

Subsystem: Alanine and aspartate metabolism